Protein glycosylation in Ferroplasma acidarmanus Fer1

Class: Protein modification. Proteins placed by automatic annotation (unreviewed entries).

Other members. Genes: FACI_IFERC00001G1211 (S0AQG7)
